# Ephb1
Organism: Mus musculus (translated from human by orthology)
Evidence: text mining, prediction, high-throughput screens or automatic expansion of pathway diagrams; not curated as such by hand
Identifier: Q8CBF3
Protein name: Ephrin type-B receptor 1

Text-mined or predicted regulation:
- Signalling regulators without a cited paper, each acts on Ephb1: Epha1 [Li2012]
- Isl2 (Insulin gene enhancer protein ISL-2) represses transcription of Ephb1 [GEREDB; PMID 15537545]
- Sp1 induces transcription of Ephb1 [ExTRI; PMID 9918860]
- Transcription factors without a cited paper, each regulates transcription of Ephb1: Ahr, Arnt, Ascl1, Batf, Bhlhe22, Clock, Ebf1, Eomes, Grhl2, Irf4, Meis1, Nanog, Ncoa3, Nfkb1, Nfkb2, Nme2, Pax8, Pou4f2, Pou5f1, Relb, Satb1, Six2, Spib, Terf1, Terf2 [ReMap, DoRothEA confidence D]; Bcl11a [ARACNe-GTEx, ReMap, DoRothEA confidence C]; E2f1, Esr1, Foxa1, Foxp1, Gata2, Gata3, Spi1, Stat1 [PAZAR, DoRothEA confidence D]; Egr1, Fos [JASPAR, PAZAR, DoRothEA confidence C]; Mitf, Tfap2c [PAZAR, ReMap, DoRothEA confidence B]; Rad21 [ENCODE-proximal]; Sox2 [HOCOMOCO, PAZAR, ReMap, DoRothEA confidence B]
- Phosphorylation at Tyr928 by Epha1 [Li2012]